Nucleotides in Ensifer aridi TW10
Subsystem of EMBL GEMs Ensifer aridi TW10, a genome-scale metabolic model of Ensifer aridi TW10. It holds 4 reactions and 3 genes.
The model file names no subsystems; reactions are grouped by the subsystem or pathway that their identifiers have in BiGG, VMH, KEGG or MetaCyc, so a group may be only a fragment of its pathway.

reaction | equation | compartment | EC | gene rule | PMID
ADKd: Adenylate kinase (d form) | DAMP + DATP <=> 2 DADP | cytosol | - | WP_026617376.1 | -
CPK1: Adenylate kinase | CMP + CTP <=> 2 CDP | cytosol | - | WP_026617376.1 | -
CYTK2_1: Adenylate kinase | CTP + DCMP <=> CDP + DCDP | cytosol | - | WP_026617376.1 | -
SADT: Sulfate adenylyltransferase | ATP + H+ + Sulfate => Adenosine 5'-phosphosulfate + Diphosphate | cytosol | 2.7.7.4 | WP_026612827.1 and WP_026616595.1 | -

Genes: WP_026617376.1, WP_026612827.1, WP_026616595.1